Target: Crb3
Organism: Mus musculus (translated from human by orthology)
Identifier: Q8QZT4
Protein name: Protein crumbs homolog 3

Regulation collected from pathway and interaction resources:
1. Binding partners, no direction known: Pals1 [BioGRID, HINT, HPRD, KEGG, Wang; PMID 20861307, 33961781, 12527193, 12771187]; Pard6a [HPRD, KEGG; PMID 14718572]